EMBL GEMs Lactobacillus vini DSM 20605, a genome-scale metabolic model of Lactobacillus vini DSM 20605: subsystems with one or two reactions
The model file names no subsystems; reactions are grouped by the subsystem or pathway that their identifiers have in BiGG, VMH, KEGG or MetaCyc, so a group may be only a fragment of its pathway.

Ubiquinone and other terpenoid-quinone biosynthesis
1. 2 succinyl 6 hydroxy 2 4 cyclohexadiene 1 carboxylate synthase, EC 2.2.1.9, 2.5.1.64, 4.1.1.71
   2-Oxoglutarate + H+ + Isochorismate -> 2-Succinyl-6-hydroxy-2,4-cyclohexadiene-1-carboxylate + CO2 + Pyruvate  (cytosol)

PHAs Metabolism
1. 3 Hydroxyacyl ACPCoA Transacylase
   (R)-3-Hydroxytetradecanoyl-[acyl-carrier protein] + CoA <-> Acyl carrier protein + (R)-3-hydroxytetradecanoyl-coa  (cytosol)
2. 3R  3 Hydroxyacyl CoANADP oxidoreductase, EC 1.1.1.36
   3-Oxotetradecanoyl-CoA + H+ + NADPH <-> NADP+ + (R)-3-hydroxytetradecanoyl-coa  (cytosol)

Urea cycle and metabolism of amino groups
1. 4-Aminobutyraldehyde:NAD+ oxidoreductase, EC 1.2.1.3
   4-Aminobutanal + H2O + NADP+ -> 4-Aminobutanoate + 2 H+ + NADPH  (cytosol)

Carbohydrate Metabolism
1. Acetolactate decarboxylase, EC 4.1.1.5
   (S)-2-Acetolactate + H+ -> CO2 + R Acetoin  (cytosol)
   Genes: WP_010580564.1

Pyruvate Met
1. Acylphosphatase (2), EC 3.6.1.7
   Acetyl phosphate + H2O -> Acetate + H+ + Phosphate  (cytosol)
   Genes: WP_010579718.1

Nucleotides
1. Adenylate kinase (d form)
   DAMP + DATP <-> 2 DADP  (cytosol)
   Genes: WP_010580214.1

Coenzymes and prosthetic groups
1. 4 amino 5 hydroxymethyl 2 methylpyrimidine synthetase
   5-amino-1-(5-phospho-D-ribosyl)imidazole + H2O -> 4-Amino-5-hydroxymethyl-2-methylpyrimidine + Glycolaldehyde + 0.5 O2 + Phosphate  (cytosol)

Purine metabolism (De novo)
1. Phosphoribosylaminoimidazole carboxylase  ATP dependent
   5-amino-1-(5-phospho-D-ribosyl)imidazole + ATP + CO2 + H2O -> 5-amino-1-(5-phospho-D-ribosyl)imidazole-4-carboxylate + ADP + 2 H+ + Phosphate  (cytosol)
   Genes: WP_010580192.1 and WP_010580336.1

Stickland Reaction
1. D-alanine transaminase, EC 2.6.1.21
   2-Oxoglutarate + D-Alanine <-> D-Glutamate + Pyruvate  (cytosol)
   Genes: WP_010579894.1

Glycerolipid metabolism
1. Alcohol dehydrogenase  glycerol  NADP, EC 1.1.1.72
   D-Glyceraldehyde + H+ + NADPH -> Glycerol + NADP+  (cytosol)
   Genes: WP_026049560.1
2. Dihydroxyacetone kinase, EC 2.7.1.29
   ATP + Dihydroxyacetone -> ADP + Dihydroxyacetone phosphate + H+  (cytosol)
   Genes: WP_010579882.1

Methylglyoxal Metabolism
1. Methylglyoxal synthase, EC 4.2.3.3
   Dihydroxyacetone phosphate -> Methylglyoxal + Phosphate  (cytosol)
   Genes: WP_010579891.1 or WP_010580185.1 (can also be spontaneous)
2. Aldose reductase (methylglyoxal), EC 1.1.1.-
   H+ + Methylglyoxal + NADPH -> Acetol + NADP+  (cytosol)
   Genes: WP_010580734.1

ATP-driven transport
1. L-arginine transport via ABC system, EC 3.6.3.21
   ATP [cytosol] + H2O [cytosol] + L-Arginine [extracellular space] -> ADP [cytosol] + L-Arginine [cytosol] + H+ [cytosol] + Phosphate [cytosol]
   Genes: WP_010580874.1 and WP_010580876.1 and WP_026049436.1
2. L-lysine transport via ABC system, EC 3.6.3.21
   ATP [cytosol] + H2O [cytosol] + L-Lysine [extracellular space] -> ADP [cytosol] + H+ [cytosol] + L-Lysine [cytosol] + Phosphate [cytosol]
   Genes: WP_010581121.1

ARG transport
1. Arginine/ornithine antiporter
   Ornithine [cytosol] + L-Arginine [extracellular space] <-> L-Arginine [cytosol] + Ornithine [extracellular space]
   Genes: WP_010579977.1

Glycine, serine and threonine metabolism
1. Betaine-aldehyde dehydrogenase, EC 1.2.1.8
   Betaine aldehyde + H2O + NAD+ -> Glycine betaine + 2 H+ + NADH  (cytosol)
2. Glycine-cleavage complex, EC 1.4.4.2
   Glycine + H+ + Lipoylprotein -> CO2 + S Aminomethyldihydrolipoylprotein  (cytosol)

Aromatic Compound degradation
1. Benzyl alcohol dehydrogenase, EC 1.1.1.90
   NAD+ + Benzyl alcohol <-> H+ + NADH + Benzaldehyde  (cytosol)
   Genes: WP_010580031.1
2. Benzaldehyde dehydrogenase, EC 1.2.1.29
   H2O + NAD+ + Benzaldehyde -> 2 H+ + NADH + Benzoate  (cytosol)

Cellulose Metabolism
1. Celluase
   2 H2O + Cellulose (n=6 repeating units) -> 3 Cellobiose  (cytosol)

Other Amino Acid Metabolism
1. Choline dehydrogenase, EC 1.1.1.1
   Choline + NAD+ -> Betaine aldehyde + H+ + NADH  (cytosol)
   Genes: WP_026049414.1

Alternate Carbon and Nitrogen source, Amines and Polyamines Metabolism
1. CHOLINE-SULFATASE-RXN, EC 3.1.6.6
   H2O + Choline sulfate -> Choline + H+ + Sulfate  (cytosol)
   Genes: WP_010579775.1

Fatty acid synthesis
1. Fatty acid biosynthesis (n-C20:0)
   3 H+ + Malonyl-[acyl-carrier protein] + 2 NADPH + Octadecanoyl-ACP (n-C18:0ACP) -> Acyl carrier protein + CO2 + H2O + 2 NADP+ + Eicosanoyl-ACP (n-C20:0)  (cytosol)

Fructose and mannose metabolism
1. D Fructose 1 phosphate D glyceraldehyde 3 phosphate lyase, EC 4.1.2.13
   D-Fructose 1-phosphate <-> Dihydroxyacetone phosphate + D-Glyceraldehyde  (cytosol)
   Genes: WP_010580073.1
2. L-rhamnose transport via proton symport
   H+ [extracellular space] + L-Rhamnose [extracellular space] -> H+ [cytosol] + L-Rhamnose [cytosol]

Phosphate and sulfur
1. FmnRD dependent monooxygenase  methanesulfonate
   Methanesulfonate + O2 + Flavin mononucleotide reduced -> Formaldehyde + FMN + H+ + H2O + Sulfite  (cytosol)

Energy Metabolism
1. Quinon:iron(III) oxidoreductase
   2 Fe3+ [extracellular space] + Ubiquinol [cytosol] -> 2 Fe2+ [extracellular space] + 2 H+ [extracellular space] + Ubiquinone [cytosol]
2. NAD:FAD oxidoreductase
   FADH2 + 2 NAD+ + Ferredoxin (reduced form 4:2) <-> FAD + 2 NADH + Ferredoxin (oxidized form 4:2)  (cytosol)

One carbon pool by folate
1. Glycine cleavage complex, EC 2.1.2.10
   5,6,7,8-Tetrahydrofolate + S Aminomethyldihydrolipoylprotein -> 5,10-Methylenetetrahydrofolate + Ammonium + Dihydrolipolprotein  (cytosol)

Glutamate metabolism
1. Glutamine synthetase, EC 6.3.1.2
   ATP + L-Glutamate + Ammonium -> ADP + L-Glutamine + H+ + Phosphate  (cytosol)
   Genes: WP_010580759.1
2. Glutamate synthase (NADPH), EC 1.4.1.13
   2-Oxoglutarate + L-Glutamine + H+ + NADPH -> 2 L-Glutamate + NADP+  (cytosol)
   Genes: WP_010580425.1 and WP_010580426.1

Glucan Metabolism
1. Glucan hydrolysis by beta-1,4- and beta-1,3 glucosidase
   3 H2O + Beta-1,3/1,4-glucan (Barley, n=4, Glc beta1->3,4 Glc) -> 4 D-Glucose  (cytosol)
   Genes: WP_010581403.1
2. Glucan hydrolysis by beta-1,4- and beta-1,3 glucosidase
   5 H2O + Beta-1,3/1,4-glucan (Barley, n=6, Glc beta1->3,4 Glc) -> 6 D-Glucose  (cytosol)
   Genes: WP_010581403.1

Glyoxylate Metabolism
1. Glycerate kinase, EC 2.7.1.31
   ATP + (R)-Glycerate -> 3-Phospho-D-glycerate + ADP + H+  (cytosol)

Glyoxylate and dicarboxylate metabolism
1. Glycolate oxidase, EC 1.1.3.15
   Glycolate + O2 -> Glyoxylate + Hydrogen peroxide  (cytosol)
   Genes: WP_010579851.1

Glutathione metabolism
1. Glutathione peridoxase, EC 1.11.1.9
   2 Reduced glutathione + Hydrogen peroxide -> Oxidized glutathione + 2 H2O  (cytosol)
   Genes: WP_010580258.1

Central Metabolism
1. Inositol 2-dehydrogenase, EC 1.1.1.18
   Myo-Inositol + NAD+ -> H+ + NADH + 2-Inosose  (cytosol)
   Genes: WP_010580459.1

Laminarine Metabolism
1. Laminaribiase
   H2O + Laminaribiose -> 2 D-Glucose  (cytosol)
   Genes: WP_010581403.1

Inositol phosphate metabolism
1. Myo Inositol 1 phosphate synthase, EC 5.5.1.4
   D-Glucose 6-phosphate -> 1D-myo-Inositol 1-phosphate  (cytosol)

Nicotinate and nicotinamide metabolism
1. NAPRTase, EC 2.4.2.11
   H+ + Nicotinate + 5-Phospho-alpha-D-ribose 1-diphosphate -> Nicotinate D-ribonucleotide + Diphosphate  (cytosol)
   Genes: WP_010580041.1

Other
1. Ammomnium proton dissociation
   H+ + Ammonia <-> Ammonium  (cytosol)
   Genes: none (spontaneous)

Biomass and maintenance functions
1. Nucleoside-triphosphatase (ATP), EC 3.6.4.9
   ATP + H2O -> ADP + H+ + Phosphate  (cytosol)
   Genes: WP_010580376.1 or WP_010580495.1 or WP_010581044.1
2. ATP maintenance requirement, EC 3.6.1.15, 3.6.1.3, 3.6.1.5
   ATP + H2O -> ADP + H+ + Phosphate  (cytosol)
   Genes: none (spontaneous)

Arabinogalactan biosynthesis
1. Rhamnosyltransferase (LPS O16 antigen biosynthesis)
   DTDP-L-rhamnose + Undecaprenyl diphospho N-acetyl-glucosamine -> DTDP + H+ + Rhamanosyl-N-acetylglucosamyl-undecaprenyl diphosphate  (cytosol)

Amino Acid Metabolism
1. Pyridoxal-5-phosphate synthase
   Glyceraldehyde 3-phosphate + L-Glutamine + Alpha-D-Ribose 5-phosphate -> L-Glutamate + H+ + 3 H2O + Phosphate + Pyridoxal 5'-phosphate  (cytosol)
2. Ornithine transacetylase, EC 2.3.1.35
   N2-Acetyl-L-ornithine + L-Glutamate <-> N-Acetyl-L-glutamate + Ornithine  (cytosol)
   Genes: WP_010580641.1

Propanoate metabolism
1. Propionyl-CoA carboxylase, EC 6.4.1.3
   ATP + Bicarbonate + Propanoyl-CoA -> ADP + H+ + (S)-Methylmalonyl-CoA + Phosphate  (cytosol)

Respiration
1. Polyphosphate kinase
   ATP + Diphosphate -> ADP + Inorganic triphosphate  (cytosol)
   Genes: WP_010580972.1 or WP_081580182.1
2. Polyphosphate kinase
   ATP + Phosphate -> ADP + Diphosphate  (cytosol)
   Genes: WP_010580972.1

Vitamins and Cofactor Biosynthesis
1. Phosphopantothenate-cysteine ligase, EC 6.3.2.5
   D-4'-Phosphopantothenate + CTP + L-Cysteine -> N-((R)-4-Phosphopantothenoyl)-L-cysteine + CDP + H+ + Phosphate  (cytosol)
   Genes: WP_010580500.1

Raffinose Metabolism
1. Raffinose hydrolyzing enzyme, EC 3.2.1.26
   H2O + Raffinose -> D-Fructose + Melibiose  (cytosol)
   Genes: WP_010579682.1 or WP_010580804.1 or WP_010581483.1

Alternate Carbon source
1. Raffinose hydrolase, EC 3.2.1.26
   H2O + Raffinose -> D-Fructose + Melibiose  (periplasm)
   Genes: WP_010580804.1

Alanine, aspartate and glutamate metabolism
1. Serine-pyruvate aminotransferase, EC 2.6.1.51
   Pyruvate + L-Serine <-> L-Alanine + Hydroxypyruvate  (cytosol)

SUC transport
1. Sucrose transport in via ABC transport
   ATP [cytosol] + H2O [cytosol] + Sucrose [extracellular space] -> ADP [cytosol] + H+ [cytosol] + Phosphate [cytosol] + Sucrose [cytosol]

Lipopolysaccharide biosynthesis
1. DTDP-4-dehydrorhamnose reductase, EC 1.1.1.133
   DTDP-L-rhamnose + NADP+ <-> DTDP-4-dehydro-6-deoxy-L-mannose + H+ + NADPH  (cytosol)
   Genes: WP_010580820.1

Cofactor and Prosthetic Group Metabolism
1. Hydrogen peroxide reductase (thioredoxin), EC 1.11.1.16
   Hydrogen peroxide + Reduced thioredoxin -> 2 H2O + Oxidized thioredoxin  (cytosol)
   Genes: WP_010580097.1 and WP_010580417.1

Glycine, serine, alanine, and threonine metabolism
1. L-allo-Threonine Aldolase, EC 4.1.2.5
   L-Allo-threonine -> Acetaldehyde + Glycine  (cytosol)
   Genes: WP_010579797.1
2. Threonine aldolase, EC 4.1.2.5
   L-Threonine -> Acetaldehyde + Glycine  (cytosol)
   Genes: WP_010579797.1

Thiamine metabolism
1. Thiaminase, EC 3.5.99.2
   H2O + Thiamin -> 4-Amino-5-hydroxymethyl-2-methylpyrimidine + 4-Methyl-5-(2-hydroxyethyl)-thiazole + H+  (cytosol)

Tryptophan metabolism
1. Tryptophan transaminase, EC 2.6.1.27
   2-Oxoglutarate + L-Tryptophan <-> L-Glutamate + Indolepyruvate  (cytosol)
   Genes: WP_010580116.1 or WP_010580572.1

Aminosugar metabolism
1. UDP-N-acetyl-D-glucosamine 2-epimerase (Hydrolysis), EC 5.1.3.7
   H2O + UDP-N-acetyl-D-glucosamine -> N-Acetyl-D-mannosamine + H+ + UDP  (cytosol)
   Genes: WP_010581006.1